Protein homeostasis > ubiquitin-proteasome system > ubiquitin-fold protein conjugation > ubiquitin conjugation (ubiquitylation) > ubiquitin-ligase E3 activities > RING-domain E3 ligase activities > RING-H2-class ligase activities > ubiquitin protein ligase (RIE1)
Brassica napus, MapMan bin assignment (PLAZA 5.0)

Identifier: 19.2.2.1.4.3.3.7
Parent bin: Protein homeostasis > ubiquitin-proteasome system > ubiquitin-fold protein conjugation > ubiquitin conjugation (ubiquitylation) > ubiquitin-ligase E3 activities > RING-domain E3 ligase activities > RING-H2-class ligase activities

Genes assigned to this bin (39):
A08p18110, C07p32380, C05p10540, C01p22610, C01p06360, A09p20390, A03p59400, A01p17820, C04p23560, C02p23810, C08p15600, A02p23590, C03p87250, C01p32960, C09p16000, A09p13500, C06p20260, C09p34780, A09p27460, A06p44060, C08p36060, C06p41960, A04p34000, A10p13200, A09p53250,
A07p34570, C09p46960, A09p63630, C08p47130, A03p13740, C04p71810, A02p14690, C02p57840, C02p37350, A01p05790, A06p08930, A05p05750, C04p06680, A08p32680
